MapMan bin: Phytohormone action > strigolactone > perception and signal transduction > signal modulator (SMXL)
Species: Phyllostachys edulis
Database: MapMan bin assignment (PLAZA 5.0)
Identifier: 11.9.2.3
Parent bin: Phytohormone action > strigolactone > perception and signal transduction

Genes assigned to this bin (18):
- PH02Gene07668
- PH02Gene09028
- PH02Gene11452
- PH02Gene12150
- PH02Gene18930
- PH02Gene21242
- PH02Gene21568
- PH02Gene26676
- PH02Gene30558
- PH02Gene30691
- PH02Gene41338
- PH02Gene42893
- PH02Gene43098
- PH02Gene43496
- PH02Gene44334
- PH02Gene45721
- PH02Gene45722
- PH02Gene45723
